Enterobactin biosynthesis in Ewingella americana

Class: Siderophore biosynthesis. Proteins placed by automatic annotation (unreviewed entries).

Member. Genes: EAH77_06175 (A0A502GLI6)
  apo-[aryl-carrier protein] + CoA = holo-[aryl-carrier protein] + adenosine 3',5'-bisphosphate + H(+) [RHEA:48404]
  apo-[peptidyl-carrier protein] + CoA = holo-[peptidyl-carrier protein] + adenosine 3',5'-bisphosphate + H(+) [RHEA:46228]
